# Cell wall organisation > cell wall proteins > expansin activities > beta-like-class expansin

Organism: Aquilegia oxysepala
Source: MapMan bin assignment (PLAZA 5.0)

Genes assigned to this bin (1):
- Aqoxy3G02666

Identifier: 21.4.2.4
Parent bin: Cell wall organisation > cell wall proteins > expansin activities
